Ubiquinone biosynthesis in Teichococcus deserti

Class: Cofactor biosynthesis. Proteins placed by automatic annotation (unreviewed entries).

Member: 4-hydroxybenzoate polyprenyltransferase (EC 2.5.1.39). Genes: ubiA (BKE38_21510, A0A1V2GXS5)
  all-trans-octaprenyl diphosphate + 4-hydroxybenzoate = 4-hydroxy-3-(all-trans-octaprenyl)benzoate + diphosphate [RHEA:27782]
Member: 2-methoxy-6-polyprenyl-1,4-benzoquinol methylase (EC 2.1.1.201); demethylmenaquinone methyltransferase (EC 2.1.1.163). Genes: ubiE (BKE38_13685, A0A1V2H1U7)
  a 2-methoxy-6-(all-trans-polyprenyl)benzene-1,4-diol + S-adenosyl-L-methionine = a 5-methoxy-2-methyl-3-(all-trans-polyprenyl)benzene-1,4-diol + S-adenosyl-L-homocysteine + H(+) [RHEA:28286]
  a 2-demethylmenaquinol + S-adenosyl-L-methionine = a menaquinol + S-adenosyl-L-homocysteine + H(+) [RHEA:42640]
Member: 3-demethylubiquinol 3-O-methyltransferase (EC 2.1.1.64); 2-polyprenyl-6-hydroxyphenol methylase (EC 2.1.1.222). Genes: ubiG (BKE38_27225, A0A1V2GWR3)
  a 3-demethylubiquinol + S-adenosyl-L-methionine = a ubiquinol + S-adenosyl-L-homocysteine + H(+) [RHEA:44380]
  a 3-(all-trans-polyprenyl)benzene-1,2-diol + S-adenosyl-L-methionine = a 2-methoxy-6-(all-trans-polyprenyl)phenol + S-adenosyl-L-homocysteine + H(+) [RHEA:31411]
Other members. Genes: BKE38_23265 (A0A1V2GWE1), BKE38_21200 (A0A1V2GXB9)
